Riboflavin biosynthesis in Gallionella capsiferriformans ES-2

Class: Cofactor biosynthesis. Proteins placed by automatic annotation (unreviewed entries).

Sub-pathway: 2-hydroxy-3-oxobutyl phosphate from D-ribulose 5-phosphate
Step 1 of 1: 3,4-dihydroxy-2-butanone-4-phosphate synthase (EC 4.1.99.12). Genes: ribB (Galf_2344, D9SJF8)
  D-ribulose 5-phosphate = (2S)-2-hydroxy-3-oxobutyl phosphate + formate + H(+) [RHEA:18457]

Sub-pathway: 5-amino-6-(D-ribitylamino)uracil from GTP
Step 2 of 4: diaminohydroxyphosphoribosylaminopyrimidine deaminase (EC 3.5.4.26); 5-amino-6-(5-phosphoribosylamino)uracil reductase (EC 1.1.1.193). Genes: Galf_2346 (D9SJG0)
  2,5-diamino-6-hydroxy-4-(5-phosphoribosylamino)-pyrimidine + H2O + H(+) = 5-amino-6-(5-phospho-D-ribosylamino)uracil + NH4(+) [RHEA:21868]
  5-amino-6-(5-phospho-D-ribitylamino)uracil + NADP(+) = 5-amino-6-(5-phospho-D-ribosylamino)uracil + NADPH + H(+) [RHEA:17845]

Sub-pathway: riboflavin from 2-hydroxy-3-oxobutyl phosphate and 5-amino-6-(D-ribitylamino)uracil
Step 1 of 2: 6,7-dimethyl-8-ribityllumazine synthase (EC 2.5.1.78). Genes: ribH (Galf_2343, D9SJF7)
  (2S)-2-hydroxy-3-oxobutyl phosphate + 5-amino-6-(D-ribitylamino)uracil = 6,7-dimethyl-8-(1-D-ribityl)lumazine + phosphate + 2 H2O + H(+) [RHEA:26152]
